One subsystem of KBase model GCF_000013725.1, a genome-scale metabolic model of Methanococcoides burtonii DSM 6242: 18 reactions.
The model file names no subsystems; reactions are grouped by the subsystem or pathway that their identifiers have in BiGG, VMH, KEGG or MetaCyc, so a group may be only a fragment of its pathway.

1. phosphoenolpyruvate:D-arabinose-5-phosphate C-(1-carboxyvinyl)transferase (phosphate-hydrolysing, 2-carboxy-2-oxoethyl-forming), EC 2.5.1.55, 4.1.2.16
   H2O + Phosphoenolpyruvate + D-Arabinose5-phosphate => Phosphate + 3-Deoxy-D-manno-octulosonate8-phosphate  (cytosol)

2. 3-Deoxy-D-manno-octulosonate-8-phosphate 8-phosphohydrolase, EC 3.1.3.45
   H2O + 3-Deoxy-D-manno-octulosonate8-phosphate => Phosphate + KDO  (cytosol)

3. CTP:3-deoxy-D-manno-octulosonate cytidylyltransferase, EC 2.7.7.38
   CTP + KDO => PPi + H+ + CMP-KDO  (cytosol)

4. CMP-3-deoxy-D-manno-oct-2-ulosonate:lipid IVA 3-deoxy-D-manno-oct-2-ulosonate transferase, EC 2.4.99.12
   CMP-KDO + Lipid IV(A) => CMP + H+ + KDO-lipid IV(A)  (cytosol)

5. CMP-3-deoxy-D-manno-oct-2-ulosonate:(KDO)-lipid IVA 3-deoxy-D-manno-oct-2-ulosonate transferase, EC 2.4.99.13
   CMP-KDO + KDO-lipid IV(A) => CMP + H+ + kdo2-lipid iva  (cytosol)

6. Endotoxin Synthesis (lauroyl transferase), EC 2.3.1.-, 2.3.1.241
   kdo2-lipid iva + Dodecanoyl-ACP => Lauroyl-KDO2-lipid IV(A) + ACP  (cytosol)

7. Endotoxin Synthesis (myristoyl transferase), EC 2.3.1.-
   Lauroyl-KDO2-lipid IV(A) + Myristoyl-ACP => kdo2-lipid a + ACP  (cytosol)

8. D-glycero-beta-D-manno-heptose-7-phosphate aldose-ketose-isomerase, EC 5.3.1.28
   Sedoheptulose7-phosphate => D-Glycero-D-manno-heptose7-phosphate  (cytosol)

9. ATP:D-glycero-beta-D-manno-heptose 7-phosphate 1-phosphotransferase, EC 2.7.1.167
   ATP + D-Glycero-D-manno-heptose7-phosphate => ADP + H+ + D-Glycero-D-manno-heptose1-7-bisphosphate  (cytosol)

10. D-glycero-beta-D-manno-heptose 1,7-bisphosphate 7-phosphohydrolase, EC 3.1.3.82
   H2O + D-Glycero-D-manno-heptose1-7-bisphosphate => Phosphate + D-Glycero-D-manno-heptose1-phosphate  (cytosol)

11. ATP:D-glycero-beta-D-manno-heptose 1-phosphate adenylyltransferase, EC 2.7.7.70
   ATP + D-Glycero-D-manno-heptose1-phosphate => PPi + ADP-D-glycero-D-manno-heptose  (cytosol)

12. ADP-D-glycero-D-manno-heptose 6-epimerase, EC 5.1.3.20
   ADP-D-glycero-D-manno-heptose => ADP-L-glycero-D-manno-heptose  (cytosol)

13. (R)-3-Hydroxytetradecanoly-[acyl-carrier-protein]:UDP-N-acetyl-glucosamine 3-O-(3-hydroxytetradecanoyl)transferase, EC 2.3.1.129
   UDP-N-acetylglucosamine + H+ + HMA => UDP-3-O-(beta-hydroxymyristoyl)-N-acetylglucosamine + ACP  (cytosol)

14. UDP-3-O-[(3R)-3-hydroxymyristoyl]-N-acetylglucosamine amidohydrolase, EC 3.5.1.108
   H2O + UDP-3-O-(beta-hydroxymyristoyl)-N-acetylglucosamine => Acetate + UDP-3-O-(beta-hydroxymyristoyl)-D-glucosamine  (cytosol)

15. (3R)-3-hydroxymyristoyl-[acyl-carrier protein]:UDP-3-O-[(3R)-3-hydroxymyristoyl]-alpha-D-glucosamine N-acetyltransferase, EC 2.3.1.191
   UDP-3-O-(beta-hydroxymyristoyl)-D-glucosamine + HMA => UDP-2,3-bis(3-hydroxytetradecanoyl)glucosamine + ACP  (cytosol)

16. UDP-2,3-bis(3-hydroxytetradecanoyl)glucosamine:2,3-bis-(3-hydroxytetradecanoyl)-alpha-D-glucosaminyl-1-phosphate 2,3-bis(3-hydroxytetradecanoyl)-glucosaminyltransferase, EC 2.4.1.182
   UDP-2,3-bis(3-hydroxytetradecanoyl)glucosamine + Lipid X => UDP + Lipid A disaccharide  (cytosol)

17. ATP:2,3,2',3'-tetrakis(3-hydroxytetradecanoyl)-D-glucosaminyl-beta-D-1,6-glucosaminyl-alpha-phosphate 4-O'-phosphotransferase, EC 2.7.1.130
   ATP + Lipid A disaccharide => ADP + H+ + Lipid IV(A)  (cytosol)

18. UDP-2,3-bis[(3R)-3-hydroxymyristoyl]-alpha-D-glucosamine 2,3-bis[(3R)-3-hydroxymyristoyl]-beta-D-glucosaminyl 1-phosphate phosphohydrolase, EC 3.6.1.54
   H2O + UDP-2,3-bis(3-hydroxytetradecanoyl)glucosamine => 2 H+ + UMP + Lipid X  (cytosol)

Subsystem: Lipopolysaccharide biosynthesis